# Protein homeostasis > protein quality control > smallHsp holdase chaperone activities > class-C-III protein

Organism: Lupinus albus
Source: MapMan bin assignment (PLAZA 5.0)

Genes assigned to this bin (1):
- Lalb_Chr10g0101231

Identifier: 19.1.8.3
Parent bin: Protein homeostasis > protein quality control > smallHsp holdase chaperone activities
